Polypeptide chain elongation in Maritalea myrionectae

Class: Protein biosynthesis. Proteins placed by automatic annotation (unreviewed entries).

Other members. Genes: efp (MXMO3_00786, A0A2R4MB99)
